# Lipid metabolism > fatty acid biosynthesis > citrate shuttle > cytosolic NADP-dependent malic enzyme

Organism: Utricularia gibba
Source: MapMan bin assignment (PLAZA 5.0)

Genes assigned to this bin (2):
- unitig_32.g11027
- unitig_26.g8969

Identifier: 5.1.1.4
Parent bin: Lipid metabolism > fatty acid biosynthesis > citrate shuttle
